Pathway: beta-Lactam resistance - Actinomyces oris
KEGG pathway aos01501
Organism: Actinomyces oris (Prokaryotes > Bacteria > Actinomycetota > Actinomyces)
Projected from a reference pathway through KEGG orthologs, so not all of it need apply to this organism.
Class: Human Diseases > Drug resistance: antimicrobial

The beta-lactam antibiotics are the most widely used group of antibiotics, which exert their effect by interfering with the structural crosslinking of peptidoglycans in bacterial cell walls. Over the past decades, a rapid increase in the number of beta-lactam-resistant clinical isolates is observed. Bacterial resistance to beta-lactam antibiotics can be achieved by any of the following strategies: producing inactivating enzymes called beta-lactamases, altering the beta-lactam targets of penicillin-binding proteins (PBPs), reducing transport of beta-lactams into the periplasmic space via changes in porins, and using the mechanisms for exclusion of beta-lactams by way of efflux pumps. Resistance may result from intrinsic properties of organisms, through gene mutations, and through plasmid- and transposon-specified genes.

Interactions and regulation (reference wiring, genes placed by orthology)
- Key: -> activation, -| inhibition, => induced expression, =| repressed expression, --- binding, -+- dissociation, ..> indirect effect, -/- lost interaction, ... state change.
- beta-Lactam antibiotics -| AXE84_09585 [ftsI]
- beta-Lactam antibiotics -> AXE84_07110 [oppA] group (AXE84_07110 [oppA], AXE84_07115 [oppB], AXE84_07120 [oppC], AXE84_07125 [oppF]) (indirect effect)
- AXE84_07110 [oppA] group -> AXE84_02985 [nagZ] (indirect effect)

Genes
- AXE84_02985: beta-N-acetylhexosaminidase [K01207; EC 3.2.1.52]
- AXE84_07110: peptide ABC transporter substrate-binding protein [K15580]
- AXE84_07115: ABC transporter permease [K15581]
- AXE84_07120: peptide ABC transporter permease [K15582]
- AXE84_07125: ABC transporter ATP-binding protein [K10823]
- AXE84_09585: peptidoglycan glycosyltransferase [K03587; EC 3.4.16.4]
